Tryptophan metabolism - Paraburkholderia acidiphila
KEGG pathway pacp00380
Organism: Paraburkholderia acidiphila (Prokaryotes > Bacteria > Betaproteobacteria > Paraburkholderia)
Derived from the reference map by orthology, which does not show that the pathway is active here.
Class: Metabolism > Amino acid metabolism

Reactions
* L-Tryptophan => L-Formylkynurenine. L-Tryptophan + Oxygen <=> L-Formylkynurenine (R00678, EC 1.13.11.11). Catalysed by tryptophan 2,3-dioxygenase: kynA (FAZ97_02565).
* L-Formylkynurenine => L-Kynurenine. L-Formylkynurenine + H2O <=> Formate + L-Kynurenine (R01959, EC 3.5.1.9). Catalysed by arylformamidase: kynB (FAZ97_02575).
* 3-Hydroxy-L-kynurenine => 3-Hydroxyanthranilate. 3-Hydroxy-L-kynurenine + H2O <=> 3-Hydroxyanthranilate + L-Alanine (R02668, EC 3.7.1.3). Catalysed by kynureninase: kynU (FAZ97_02570).
* 3-Hydroxyanthranilate => Cinnavalininate. 2 3-Hydroxyanthranilate + 4 Oxygen <=> Cinnavalininate + 2 Superoxide + 2 Hydrogen peroxide + 2 H+ (R02670, EC 1.11.1.21, 1.11.1.6). Catalysed by catalase: FAZ97_02295, FAZ97_20595; catalase-peroxidase: katG (FAZ97_33075).
* Indole-3-acetaldehyde => Indole-3-acetate. Indole-3-acetaldehyde + NAD+ + H2O <=> Indole-3-acetate + NADH + H+ (R02678, EC 1.2.1.3). Catalysed by aldehyde dehydrogenase (NAD+): FAZ97_03825, FAZ97_06575, FAZ97_09545, FAZ97_24735, FAZ97_24910, FAZ97_25175.
* (Indol-3-yl)acetamide => Indole-3-acetate. (Indol-3-yl)acetamide + H2O <=> Indole-3-acetate + Ammonia (R03096, EC 3.5.1.4, 3.5.1.-). Catalysed by amidase: FAZ97_00550, FAZ97_15385, FAZ97_15460, FAZ97_18240, FAZ97_22430, FAZ97_25995, FAZ97_30035; indoleacetamide hydrolase: iaaH (FAZ97_14805).
* 3-Indoleacetonitrile => Indole-3-acetate. 3-Indoleacetonitrile + 2 H2O <=> Indole-3-acetate + Ammonia (R03093, EC 3.5.5.1). Catalysed by nitrilase: FAZ97_24550.
* L-Formylkynurenine => Formylanthranilate. L-Formylkynurenine + H2O <=> Formylanthranilate + L-Alanine (R03936, EC 3.7.1.3). Catalysed by kynureninase: kynU.
* Formylanthranilate => Anthranilate. Formylanthranilate + H2O <=> Formate + Anthranilate (R00988, EC 3.5.1.9). Catalysed by arylformamidase: kynB.
* L-Kynurenine => Anthranilate. L-Kynurenine + H2O <=> Anthranilate + L-Alanine (R00987, EC 3.7.1.3). Catalysed by kynureninase: kynU.
* 2-Oxoadipate => Glutaryl-CoA. 2-Oxoadipate + CoA + NAD+ <=> Glutaryl-CoA + CO2 + NADH + H+ (R01933, EC 1.2.1.-). Catalysed by dihydrolipoyl dehydrogenase: lpdA (FAZ97_05610), lpdA (FAZ97_08200), FAZ97_26180; 2-oxoglutarate dehydrogenase E2 component (dihydrolipoamide succinyltransferase): odhB (FAZ97_08205).
* Glutaryl-CoA => Crotonoyl-CoA. Glutaryl-CoA + Electron-transferring flavoprotein <=> Crotonoyl-CoA + Reduced electron-transferring flavoprotein + CO2 (R02488, EC 1.3.8.6). Catalysed by glutaryl-CoA dehydrogenase: FAZ97_11265.
* Crotonoyl-CoA => (S)-3-Hydroxybutanoyl-CoA. (S)-3-Hydroxybutanoyl-CoA <=> Crotonoyl-CoA + H2O (R03026, EC 4.2.1.17). Catalysed by enoyl-CoA hydratase: FAZ97_12470.
* Acetoacetyl-CoA => Acetyl-CoA. 2 Acetyl-CoA <=> CoA + Acetoacetyl-CoA (R00238, EC 2.3.1.9). Catalysed by acetyl-CoA C-acetyltransferase: FAZ97_07410, FAZ97_07440, FAZ97_08845, FAZ97_10670, FAZ97_19635, FAZ97_23090, FAZ97_26520, FAZ97_26640.
* 5-Hydroxy-N-formylkynurenine => 5-Hydroxykynurenine. 5-Hydroxy-N-formylkynurenine + H2O <=> 5-Hydroxykynurenine + Formate (R04911, EC 3.5.1.9). Catalysed by arylformamidase: kynB.
* 5-Hydroxyindoleacetaldehyde => 5-Hydroxyindoleacetate. 5-Hydroxyindoleacetaldehyde + NAD+ + H2O <=> 5-Hydroxyindoleacetate + H+ + NADH (R04903, EC 1.2.1.3). Catalysed by aldehyde dehydrogenase (NAD+): FAZ97_03825, FAZ97_06575, FAZ97_09545, FAZ97_24735, FAZ97_24910, FAZ97_25175.
